Isopentenyl diphosphate biosynthesis via DXP pathway in Candidatus Thioglobus autotrophicus

Class: Isoprenoid biosynthesis. Proteins placed by automatic annotation (unreviewed entries).

Sub-pathway: isopentenyl diphosphate from 1-deoxy-D-xylulose 5-phosphate
Step 1 of 6: 1-deoxy-D-xylulose-5-phosphate reductoisomerase (EC 1.1.1.267). Genes: dxr (SP60_04150, A0A0M5LJ74)
  2-C-methyl-D-erythritol 4-phosphate + NADP(+) = 1-deoxy-D-xylulose 5-phosphate + NADPH + H(+) [RHEA:13717]
Step 2 of 6: 2-C-methyl-D-erythritol 4-phosphate cytidylyltransferase (EC 2.7.7.60). Genes: ispD (SP60_06410, A0A0M4NXQ1)
  2-C-methyl-D-erythritol 4-phosphate + CTP + H(+) = 4-CDP-2-C-methyl-D-erythritol + diphosphate [RHEA:13429]
Step 4 of 6: 2-C-methyl-D-erythritol 2,4-cyclodiphosphate synthase (EC 4.6.1.12). Genes: SP60_06405 (A0A0M4NJJ9)
  4-CDP-2-C-methyl-D-erythritol 2-phosphate = 2-C-methyl-D-erythritol 2,4-cyclic diphosphate + CMP [RHEA:23864]
Step 5 of 6: (E)-4-hydroxy-3-methylbut-2-enyl-diphosphate synthase (flavodoxin) (EC 1.17.7.3). Genes: ispG (SP60_01055, A0A0M4NSV4)
  (2E)-4-hydroxy-3-methylbut-2-enyl diphosphate + oxidized [flavodoxin] + H2O + 2 H(+) = 2-C-methyl-D-erythritol 2,4-cyclic diphosphate + reduced [flavodoxin] [RHEA:43604]
Step 6 of 6: 4-hydroxy-3-methylbut-2-enyl diphosphate reductase (EC 1.17.7.4). Genes: ispH (SP60_03625, A0A0M5LHH7)
  dimethylallyl diphosphate + 2 oxidized [2Fe-2S]-[ferredoxin] + H2O = (2E)-4-hydroxy-3-methylbut-2-enyl diphosphate + 2 reduced [2Fe-2S]-[ferredoxin] + 2 H(+) [RHEA:24825]
  isopentenyl diphosphate + 2 oxidized [2Fe-2S]-[ferredoxin] + H2O = (2E)-4-hydroxy-3-methylbut-2-enyl diphosphate + 2 reduced [2Fe-2S]-[ferredoxin] + 2 H(+) [RHEA:24488]
